Organism: Arthrobotrys flagrans. Proteins placed by automatic annotation (unreviewed entries).

Sub-pathway: (S)-allantoin from urate
Step 1 of 3: factor independent urate hydroxylase (EC 1.7.3.3). Genes: DFL_001791 (A0A437A8N9)
  urate + O2 + H2O = 5-hydroxyisourate + H2O2 [RHEA:21368]

Pathway: urate degradation (purine metabolism) in Arthrobotrys flagrans.
